Molybdopterin biosynthesis in Geminocystis herdmanii PCC 6308

Genome GCF_000332235.1 (Cyanobacteriota); 8 of 12 orthologous groups present.

- MoaA, GTP 3',8-cyclase MoaA (COG2896; EC 4.1.99.22): SYN6308_RS19985 (WP_026102186.1, 327 aa)
- MoaC, Molybdenum cofactor biosynthesis enzyme MoaC (COG0315; EC 4.6.1.17): SYN6308_RS03505 (WP_026101899.1, 162 aa)
- MoaE, Molybdopterin synthase catalytic subunit MoaE (COG0314; EC 2.8.1.12): SYN6308_RS06920 (WP_017293710.1, 152 aa)
- MoaD, Molybdopterin synthase sulfur carrier subunit MoaD (COG1977; EC 2.8.1.12): SYN6308_RS01200 (WP_017292601.1, 91 aa), SYN6308_RS09895 (WP_017294279.1, 88 aa), SYN6308_RS21390 (WP_052312581.1, 77 aa)
- MobA, Molybdopterin-guanine dinucleotide biosynthesis protein A (COG0746; EC 2.7.7.77): SYN6308_RS18730 (WP_017295988.1, 199 aa)
- ThiF, Molybdopterin biosynthesis adenylyltransferase (COG0476; EC 2.7.7.80): SYN6308_RS16255 (WP_017295507.1, 391 aa)
- MoeA, Molybdopterin Mo-transferase (COG0303; EC 2.10.1.1): SYN6308_RS08490 (WP_017294011.1, 404 aa)
- MoaB, Molybdopterin adenylyltransferase MoaB/MogA (COG0521; EC 2.7.7.75): SYN6308_RS00445 (WP_017292452.1, 167 aa)
Not found in this genome: ModA (COG0725), ModB (COG4149), ModC (COG4148), MobB (COG1763)
